Sulfur relay system - Pseudomonas fitomaticsae
KEGG pathway pfit04122
Organism: Pseudomonas fitomaticsae (Prokaryotes > Bacteria > other Gammaproteobacteria > Pseudomonas)
Projected from a reference pathway through KEGG orthologs, so not all of it need apply to this organism.
Class: Genetic Information Processing > Folding, sorting and degradation

## Interactions and regulation (reference wiring, genes placed by orthology)
  Key: -> activation, -| inhibition, => induced expression, =| repressed expression, --- binding, -+- dissociation, ..> indirect effect, -/- lost interaction, ... state change.
  KJY40_20215 [iscS]/KJY40_24710 [iscS] -> KJY40_03550 [TST]/KJY40_28660 [TST]
  KJY40_20215 [iscS]/KJY40_24710 [iscS] -> tusA/KJY40_08000 [tusA]
  tusA/KJY40_08000 [tusA] -> tusD
  tusD -> tusC; KJY40_18465 [tusE]
  KJY40_18465 [tusE] -> mnmA (binding/association)
  KJY40_05960 [moaD]/KJY40_12545 [moaD] --- KJY40_25395 [moeB]
  KJY40_05960 [moaD]/KJY40_12545 [moaD] -> moaE
  KJY40_20215 [iscS]/KJY40_24710 [iscS] -> KJY40_25395 [moeB]
  tusB -> tusC
  KJY40_20215 [iscS]/KJY40_24710 [iscS] -> thiI

## Genes
  KJY40_20215: aminotransferase class V-fold PLP-dependent enzyme [K04487; EC 2.8.1.7]
  KJY40_24710: IscS subfamily cysteine desulfurase [K04487; EC 2.8.1.7]
  KJY40_03550: sulfurtransferase [K01011; EC 2.8.1.1, 2.8.1.2]
  KJY40_28660: sulfurtransferase [K01011; EC 2.8.1.1, 2.8.1.2]
  KJY40_08000: sulfurtransferase TusA family protein [K04085; EC 2.8.1.-]
  tusA (KJY40_20025): sulfurtransferase TusA [K04085; EC 2.8.1.-]
  tusB (KJY40_18460): sulfurtransferase complex subunit TusB [K07237]
  tusC (KJY40_18455): sulfurtransferase complex subunit TusC [K07236]
  tusD (KJY40_18450): sulfurtransferase complex subunit TusD [K07235; EC 2.8.1.-]
  KJY40_18465: TusE/DsrC/DsvC family sulfur relay protein [K11179; EC 2.8.1.-]
  mnmA (KJY40_18555): tRNA 2-thiouridine(34) synthase MnmA [K00566; EC 2.8.1.13]
  moaE (KJY40_05965): molybdopterin synthase catalytic subunit MoaE [K03635; EC 2.8.1.12]
  moaE (KJY40_12540): molybdopterin synthase catalytic subunit MoaE [K03635; EC 2.8.1.12]
  moaA (KJY40_17730): GTP 3',8-cyclase MoaA [K03639; EC 4.1.99.22]
  KJY40_21655: radical SAM protein [K03639; EC 4.1.99.22]
  KJY40_05960: MoaD/ThiS family protein [K03636]
  KJY40_12545: MoaD/ThiS family protein [K03636]
  KJY40_25395: molybdopterin-synthase adenylyltransferase MoeB [K21029; EC 2.7.7.80]
  moaC (KJY40_05955): cyclic pyranopterin monophosphate synthase MoaC [K03637; EC 4.6.1.17]
  moaC (KJY40_12550): cyclic pyranopterin monophosphate synthase MoaC [K03637; EC 4.6.1.17]
  moaB (KJY40_12565): molybdenum cofactor biosynthesis protein B [K03638; EC 2.7.7.75]
  moaB (KJY40_20465): molybdenum cofactor biosynthesis protein B [K03638; EC 2.7.7.75]
  thiI (KJY40_02700): tRNA 4-thiouridine(8) synthase ThiI [K03151; EC 2.8.1.4]
  thiS (KJY40_28595): sulfur carrier protein ThiS [K03154]
